Organism: Zea mays
Source: CornCyc table of 20230103 (computationally predicted pathway/genome database)

Reaction steps:
1. S-methyl-5-thio-α-D-ribose 1-phosphate => 5-(methylsulfanyl)-ribulose 1-phosphate (EC 5.3.1.23)
   enzyme: 5-methylthioribose-1-phosphate isomerase, encoded by Zm00001eb168430
2. 5-(methylsulfanyl)-ribulose 1-phosphate => 5-(methylsulfanyl)-2,3-dioxopentyl 1-phosphate + H2O (EC 4.2.1.109)
   enzyme: methylthioribulose-1-phosphate dehydratase, encoded by Zm00001eb127150, Zm00001eb169620
3. 5-(methylsulfanyl)-2,3-dioxopentyl 1-phosphate => H+ + 2-hydroxy-5-(methylsulfanyl)-3-oxopent-1-enyl 1-phosphate (EC 5.3.2.5)
   enzyme: 2,3-diketo-5-methylthiopentyl-1-phosphate enolase, encoded by Zm00001eb127150
4. 2-hydroxy-5-(methylsulfanyl)-3-oxopent-1-enyl 1-phosphate + H2O => 1,2-dihydroxy-5-(methylsulfanyl)pent-1-en-3-one + phosphate (EC 3.1.3.87)
   enzyme: 2-hydroxy-3-keto-5-methylthiopentenyl-1-phosphate phosphatase, encoded by Zm00001eb127150
5. 1,2-dihydroxy-5-(methylsulfanyl)pent-1-en-3-one + dioxygen => H+ + 4-(methylsulfanyl)-2-oxobutanoate + formate (EC 1.13.11.54)
   enzyme: 1,2-dihydroxy-5-(methylthio)pent-1-en-3-one:oxygen oxidoreductase (formate-forming), encoded by Zm00001eb004660, Zm00001eb047770, Zm00001eb132600, Zm00001eb133410, Zm00001eb187180, Zm00001eb218580, Zm00001eb235160, Zm00001eb302510, Zm00001eb420260
6. 2-oxoglutaramate + L-methionine <=> L-glutamine + 4-(methylsulfanyl)-2-oxobutanoate (EC 2.6.1)
   enzyme: 2-oxo-4-methylthiobutanoate-glutamine aminotransferase, encoded by Zm00001eb221410, Zm00001eb314710
7. 2-oxoglutaramate + H2O => 2-oxoglutarate + ammonium (EC 3.5.1.3, 3.5.1.111)
   enzyme: 2-oxoglutaramate amidase, encoded by Zm00001eb402000
   enzyme: omega-amidase, encoded by Zm00001eb005710

Genes (16): IDI2, Zm00001eb127150, Zm00001eb169620, Zm00001eb004660, Zm00001eb047770, Zm00001eb132600, Zm00001eb133410, Zm00001eb187180, Zm00001eb218580, Zm00001eb235160, Zm00001eb302510, Zm00001eb420260, Zm00001eb221410, Zm00001eb314710, Zm00001eb402000, Zm00001eb005710

This is the pathway S-methyl-5-thio-α-D-ribose 1-phosphate degradation I

Identifier: PWY-4361
Pathway class: S-methyl-5-thio-α-D-ribose 1-phosphate Degradation
Part of: L-methionine salvage cycle II (plants)
Linked pathways: S-methyl-5-thio-α-D-ribose 1-phosphate -> S-methyl-5'-thioadenosine degradation II; L-methionine -> S-adenosyl-L-methionine biosynthesis

Summary (from the reference record of this pathway):
General Background Polyamines, organic molecules with multiple amino groups, are critical for proper regulation of the cell cycle, and are synthesized in large amounts in rapidly growing cells. During polyamine synthesis L-methionine is consumed through the utilization of S-adenosyl-L-methionine (SAM), in a reaction that releases S-methyl-5'-thioadenosine (MTA) (see the pathway spermidine biosynthesis I for an example). MTA is a strong inhibitor of polyamine biosynthesis and transmethylation reactions, and its concentration is tightly regulated. This control is achieved through the methionine salvage I (bacteria and plants) pathway, where MTA is recycled through a series of reactions that convert its 5-methylthio-D-ribose moiety to L-methionine. About This Pathway The methionine salvage pathway is found in a wide variety of organisms, including bacteria, protozoa, plants and mammals. It has been partially characterized for a number of organisms, including rat [PMID 7852397, 7068632, 7007366], plants, yeast [PMID 3906034], bacteria and protozal parasites [PMID 8585735, 11443076]. The best characterized pathway is from the Gram-negative bacterium Klebsiella pneumoniae [PMID 8694776, 11371200, 9880484, 7852397, 8227039]. However, the initial steps of the methionine salvage pathway, between S-methyl-5'-thioadenosine (MTA) and 5-methylthioribulose-1-phosphate (MTRP), are different between microorganisms (such as the bacteria Klebsiella pneumoniae [PMID 8694776] and Bacillus subtilis [PMID 12022921]), protozoa (such as Giardia intestinalis and Plasmodium falciparum [PMID 2854458]) and mammalian cells. This pathway shows the methionine salvage pathway utilized by most bacteria. In all cases, MTRP is subsequently recycled to L-methionine by the same route. This metabolic differences in the first step of the pathway are being exploited for developing new drugs targeted against pathogenic microorganisms that utilize the MTA nucleosidase-MTR kinase pathway [PMID 2854458, 2153115, 1929327]. MTRP is coverted to 5-(methylthio)-2,3-dioxopentyl phosphate by the extraction of a water molecule, and the later is converted to 1,2-dihydroxy-5-(methylthio)pent-1-en-3-one by the enzyme 2,3-diketo-5-methylthiopentyl-1-phosphate enolase, which at least in some strains, such as Bacillus subtilis, is a member of the RubisCO protein family [PMID 17352497]. 1,2-dihydroxy-5-(methylthio)pent-1-en-3-one can be oxidized to 2-oxo-4-methylthiobutanoate (KMTB) non-enzymatically in the presence of air [PMID 7852397]. However, in the cell this reaction is catalyzed by the enzyme acireductone dioxygenase [Ni(II)-requiring] [PMID 11371200, 9880484]. It is yet unknown whether the non-enzymatic reaction occurs in vivo [PMID 7852397]. 1,2-dihydroxy-5-(methylthio)pent-1-en-3-one can also be oxidized to formate and 3-S-methylmercaptopropionate, which is a shunt of the methionine salvage pathway (see methylthiopropionate biosynthesis) [PMID 11371200, 9880484, 7852397]. Interestingly, the two reactions are catalyzed by enzymes that share a common polypeptide sequence and differ only in the metal ion present. The Fe-ARD enzyme catalyzes the conversion to 2-oxo-4-methylthiobutanoate, while the Ni-ARD enzyme produces 3-S-methylmercaptopropionate [PMID 12022880]. The purpose of this off-pathway reaction is yet unknown; it may, however, provide a mechanism for regulating L-methionine levels in vivo [PMID 11371200]. This Pathway in Plants: In plants, this methionine recycling pathway is known as the MTA or Yang Cycle. While studying the production of ethylene in apple fruit tissue, Baur and Yang noted that, although methionine was in quantities sufficient for the production of ethylene only for a few hours, ethylene was being produced for months. Since no volatile sulfur was detected, it was postulated that it was recycled to replenish the methionine pool. It was later shown that the methylthio group of MTA was recycled to methionine via 5'-methylthioribose (MTR) and 5'-methylthioribose-1-phosphate (MTR-1-P). It was initially thought that this methylthio group was transferred to a four carbon acceptor molecule such as homoserine to regenerate methionine. Later studies however showed that in plants, like in yeast cells, rat liver and bacterial extracts, the ribose moiety of MTA was also incorporated into the 2-aminobutyrate moiety of methionine. In animals, MTA is also recycled to methionine but not through the production of MTR. Instead, MTA is phosphorolytically cleaved by MTA phosphorylase (EC 2.4.2.28) to yield MTR-1-P. Although the participation of α-keto-γ-methylthiobutyric acid (KMB) as an intermediate in the Yang Cycle has been demonstrated in avocado extracts, little is known of the exact nature of the intermediates involved in the rest of the cycle. Key Notes on the plant Enzymes: Few enzymes have been characterized in plants for this pathway, and even fewer have been characterized with nucleic and/or protein sequences. The section of the pathway from SAM to MTR is fairly well characterized with enzymes purified from several species: methionine-adenosyltransferases (SAM), ACC synthases, MTA nucleosidases and MTR kinases. The latter part of the pathway, leading to the formation of KMB, has proven elusive. The conversion of KMB to methionine appears to occur rapidly as KMB does not seem to accumulate in plants. Recently, an enzyme from rice catalyzing the Fe2+-acireductone dioxygenase step (EC 1.13.11.54) has been isolated. This enzyme appears to have a preference for Fe2+ rather than Ni2+ suggesting the enzyme might be involved mostly in the methionine salvage I (bacteria and plants) rather than the shunt pathway producing the cytotoxic compound 3-S-methylthiopropionate (methylthiopropionate biosynthesis) [PMID 16297065]. Review: [PMID 19946895]
